One subsystem of EMBL GEMs Nocardioides insulae DSM 17944, a genome-scale metabolic model of Nocardioides insulae DSM 17944: 3 reactions and 4 genes.
The model file names no subsystems; reactions are grouped by the subsystem or pathway that their identifiers have in BiGG, VMH, KEGG or MetaCyc, so a group may be only a fragment of its pathway.

reaction | equation | compartment | EC | gene rule | PMID
Menaquinone:FAD oxidoreductase | FADH2 + Menaquinone 8 → FAD + Menaquinol 8 | cytosol | - | WP_028659851.1 and WP_028661175.1 and WP_028661176.1 | -
NAD:FAD oxidoreductase | FADH2 + 2 NAD+ + Ferredoxin (reduced form 4:2) ⇌ FAD + 2 NADH + Ferredoxin (oxidized form 4:2) | cytosol | - | WP_028661175.1 and WP_028661176.1 | -
Succinate dehydrogenase cytochrome b | FADH2 + Ubiquinone → FAD + Ubiquinol | cytosol | - | WP_084653009.1 | -

Subsystem: Energy Metabolism